Organism: Paracidovorax wautersii. Proteins placed by automatic annotation (unreviewed entries).

Other members. Genes: SAMN04489711_112129 (A0A1I2FZA3)

Pathway: bacterial cellulose biosynthesis (glycan metabolism) in Paracidovorax wautersii.
